Organism: Brachypodium distachyon
Source: MapMan bin assignment (PLAZA 5.0)

Genes assigned to this bin (1):
- LOC100842486 (50S ribosomal protein 6, chloroplastic)

MapMan bin: Protein biosynthesis > organelle machinery > plastidial ribosome > large ribosomal subunit proteome > component psPSRP6
Identifier: 17.7.2.1.33
Parent bin: Protein biosynthesis > organelle machinery > plastidial ribosome > large ribosomal subunit proteome
